Organism: Luteimonas chenhongjianii. Proteins placed by automatic annotation (unreviewed entries).

Sub-pathway: L-kynurenine from L-tryptophan
Step 1 of 2: tryptophan 2,3-dioxygenase (EC 1.13.11.11). Genes: kynA (CNR27_00015, A0A290XA96)
  L-tryptophan + O2 = N-formyl-L-kynurenine [RHEA:24536]

Pathway: L-tryptophan degradation via kynurenine pathway (amino-acid degradation) in Luteimonas chenhongjianii.
